ecModel_batch_improved (Yeast-Species-GEMs, ec_Tetrapisispora_blattae_GEM): Arginine and proline metabolism
Organism: Henningerozyma blattae
38 reactions and 15 genes.

- H+ + S-adenosyl-L-methionine -> CO2 + S-adenosylmethioninamine in the cytoplasm. adenosylmethionine decarboxylase (EC 4.1.1.50), encoded by I2GYB1_TETBL.
- putrescine + S-adenosylmethioninamine -> 5'-S-methyl-5'-thioadenosine + H+ + spermidine in the cytoplasm. spermidine synthase (EC 2.5.1.16), encoded by I2H7T9_TETBL.
- S-adenosylmethioninamine + spermidine -> 5'-S-methyl-5'-thioadenosine + H+ + spermine in the cytoplasm. spermine synthase (EC 2.5.1.22), encoded by I2GVQ8_TETBL.
- acetaldehyde + H2O + NAD -> acetate + 2 H+ + NADH in the mitochondrion. aldehyde dehydrogenase (acetylaldehyde, NAD) (EC 1.2.1.5), encoded by I2H5S2_TETBL.
- acetaldehyde + H2O + NADP(+) -> acetate + 2 H+ + NADPH in the mitochondrion. aldehyde dehydrogenase (acetylaldehyde, NADP) (EC 1.2.1.5), encoded by I2H5S2_TETBL.
- H2O + indol-3-ylacetaldehyde + NAD -> 2 H+ + indole-3-acetate + NADH in the mitochondrion. aldehyde dehydrogenase (indole-3-acetaldehyde, NAD) (EC 1.2.1.5), encoded by I2H5S2_TETBL.
- H2O + indol-3-ylacetaldehyde + NADP(+) -> 2 H+ + indole-3-acetate + NADPH in the mitochondrion. aldehyde dehydrogenase (indole-3-acetaldehyde, NADP) (EC 1.2.1.5), encoded by I2H5S2_TETBL.
- 4-aminobutanal + H2O + NAD -> gamma-aminobutyrate + 2 H+ + NADH in the mitochondrion. Aminobutyraldehyde dehydrogenase (EC 1.2.1.5), encoded by I2H5S2_TETBL.
- cytosine + H+ + H2O -> ammonium + uracil in the cytoplasm. cytosine deaminase (EC 3.5.4.1), encoded by I2GWF1_TETBL.
- H2O + L-arginine + 5.1728e-07 prot_I2GYR4 -> ornithine + urea in the cytoplasm. arginase (No1), encoded by I2GYR4_TETBL.
- H+ + ornithine -> CO2 + putrescine in the cytoplasm. ornithine decarboxylase (EC 4.1.1.17), encoded by I2H5L5_TETBL.
- 2-oxoglutarate + ornithine + 6.4599e-05 prot_I2H705 -> L-glutamate + L-glutamic 5-semialdehyde in the cytoplasm. ornithine transaminase (No1), encoded by I2H705_TETBL.
- ATP + L-glutamate -> ADP + L-gamma-glutamyl phosphate in the cytoplasm. glutamate 5-kinase (EC 2.7.2.11), encoded by I2GVE0_TETBL.
- H+ + L-gamma-glutamyl phosphate + NADPH -> L-glutamic 5-semialdehyde + NADP(+) + phosphate in the cytoplasm. glutamate-5-semialdehyde dehydrogenase (EC 1.2.1.41), encoded by I2H4J1_TETBL.
- acetaldehyde + H2O + NADP(+) -> acetate + 2 H+ + NADPH in the cytoplasm. aldehyde dehydrogenase (acetaldehyde, NADP) (EC 1.2.1.4), encoded by I2H5S2_TETBL.
- H2O + indol-3-ylacetaldehyde + NADP(+) -> 2 H+ + indole-3-acetate + NADPH in the cytoplasm. aldehyde dehydrogenase (indole-3-acetaldehyde, NADP) (EC 1.2.1.4), encoded by I2H5S2_TETBL.
- L-glutamate + oxaloacetate -> pmet_r_0216_REV in the cytoplasm. aspartate transaminase (reversible) (arm), encoded by I2H048_TETBL or I2H8S6_TETBL.
- 4.8393e-07 prot_I2H048 + pmet_r_0216_REV -> 2-oxoglutarate + L-aspartate in the cytoplasm. aspartate transaminase (reversible) (No1), encoded by I2H048_TETBL.
- 2-oxoglutarate + L-aspartate -> pmet_r_0216 in the cytoplasm. aspartate transaminase (arm), encoded by I2H048_TETBL or I2H8S6_TETBL.
- pmet_r_0216 + 8.6266e-07 prot_I2H048 -> L-glutamate + oxaloacetate in the cytoplasm. aspartate transaminase (No1), encoded by I2H048_TETBL.
- pmet_r_0216 + 8.6266e-07 prot_I2H8S6 -> L-glutamate + oxaloacetate in the cytoplasm. aspartate transaminase (No2), encoded by I2H8S6_TETBL.
- 2-oxoglutarate + erythro-4-hydroxy-L-glutamic acid + 8.6266e-07 prot_I2H048 -> 4-hydroxy-2-oxoglutarate + L-glutamate in the cytoplasm. L-erythro-4-hydroxyglutamate:2-oxoglutarate aminotransferase (No1), encoded by I2H048_TETBL.
- 4.8393e-07 prot_I2H8S6 + pmet_r_0216_REV -> 2-oxoglutarate + L-aspartate in the cytoplasm. aspartate transaminase (reversible) (No2), encoded by I2H8S6_TETBL.
- 1-pyrroline-3-hydroxy-5-carboxylic acid + 2 H+ + NADPH + 4.0026e-07 prot_I2H626 -> L-proline + NADP(+) in the cytoplasm. L-hydroxyproline reductase (NADP) (No1), encoded by I2H626_TETBL.
- FAD [mitochondrion] + L-proline [mitochondrion] + 0.00015319 prot_I2H7Q0 [cytoplasm] -> 1-pyrroline-5-carboxylate [mitochondrion] + FADH2 [mitochondrion]. proline oxidase (NAD) (No1), encoded by I2H7Q0_TETBL.
- 1-pyrroline-5-carboxylate [mitochondrion] + 2 H2O [mitochondrion] + NAD [mitochondrion] + 0.00018519 prot_I2H181 [cytoplasm] -> H+ [mitochondrion] + L-glutamate [mitochondrion] + NADH [mitochondrion]. 1-pyrroline-5-carboxylate dehydrogenase (No1), encoded by I2H181_TETBL.
- L-glutamate [mitochondrion] + oxaloacetate [mitochondrion] + 4.8393e-07 prot_I2H8S6 [cytoplasm] -> 2-oxoglutarate [mitochondrion] + L-aspartate [mitochondrion]. aspartate transaminase (No1), encoded by I2H8S6_TETBL.
- 2-oxoglutarate [mitochondrion] + erythro-4-hydroxy-L-glutamic acid [mitochondrion] + 8.6266e-07 prot_I2H8S6 [cytoplasm] -> 4-hydroxy-2-oxoglutarate [mitochondrion] + L-glutamate [mitochondrion]. L-erythro-4-hydroxyglutamate:2-oxoglutarate aminotransferase (No1), encoded by I2H8S6_TETBL.
- H+ [mitochondrion] + L-glutamate [mitochondrion] + NADH [mitochondrion] + 0.00018519 prot_I2H181 [cytoplasm] -> 1-pyrroline-5-carboxylate [mitochondrion] + 2 H2O [mitochondrion] + NAD [mitochondrion]. 1-pyrroline-5-carboxylate dehydrogenase (reversible) (No1), encoded by I2H181_TETBL.
- 1-pyrroline-5-carboxylate + 2 H+ + NADPH + 4.0026e-07 prot_I2H626 -> L-proline + NADP(+) in the cytoplasm. pyrroline-5-carboxylate reductase (No1), encoded by I2H626_TETBL.
- 2-oxoglutarate [peroxisome] + L-aspartate [peroxisome] + 8.6266e-07 prot_I2H048 [cytoplasm] -> L-glutamate [peroxisome] + oxaloacetate [peroxisome]. aspartate transaminase (No1), encoded by I2H048_TETBL.
- 3-(4-hydroxyphenyl)pyruvate [peroxisome] + L-glutamate [peroxisome] + 1.9841e-05 prot_I2H048 [cytoplasm] -> 2-oxoglutarate [peroxisome] + L-tyrosine [peroxisome]. tyrosine transaminase (No1), encoded by I2H048_TETBL.
- 2-oxoglutarate [peroxisome] + erythro-4-hydroxy-L-glutamic acid [peroxisome] + 8.6266e-07 prot_I2H048 [cytoplasm] -> 4-hydroxy-2-oxoglutarate [peroxisome] + L-glutamate [peroxisome]. L-erythro-4-hydroxyglutamate:2-oxoglutarate aminotransferase (No1), encoded by I2H048_TETBL.
- L-glutamate [peroxisome] + oxaloacetate [peroxisome] + 4.8393e-07 prot_I2H048 [cytoplasm] -> 2-oxoglutarate [peroxisome] + L-aspartate [peroxisome]. aspartate transaminase (reversible) (No1), encoded by I2H048_TETBL.
- 1-pyrroline-3-hydroxy-5-carboxylic acid [mitochondrion] + 2 H2O [mitochondrion] + NAD [mitochondrion] + 0.00018519 prot_I2H181 [cytoplasm] -> erythro-4-hydroxy-L-glutamic acid [mitochondrion] + H+ [mitochondrion] + NADH [mitochondrion]. L-1-pyrroline-3-hydroxy-5-carboxylate dehydrogenase (No1), encoded by I2H181_TETBL.
- erythro-4-hydroxy-L-glutamic acid [mitochondrion] + H+ [mitochondrion] + NADH [mitochondrion] + 0.00018519 prot_I2H181 [cytoplasm] -> 1-pyrroline-3-hydroxy-5-carboxylic acid [mitochondrion] + 2 H2O [mitochondrion] + NAD [mitochondrion]. L-1-pyrroline-3-hydroxy-5-carboxylate dehydrogenase (reversible) (No1), encoded by I2H181_TETBL.
- erythro-4-hydroxy-L-glutamic acid [mitochondrion] + 2 H+ [mitochondrion] + NADH [mitochondrion] + 0.00018519 prot_I2H181 [cytoplasm] -> H2O [mitochondrion] + L-4-hydroxyglutamic semialdehyde [mitochondrion] + NAD [mitochondrion]. L-4-hydroxyglutamate semialdehyde dehydrogenase (reversible) (No1), encoded by I2H181_TETBL.
- H2O [mitochondrion] + L-4-hydroxyglutamic semialdehyde [mitochondrion] + NAD [mitochondrion] + 0.00018519 prot_I2H181 [cytoplasm] -> erythro-4-hydroxy-L-glutamic acid [mitochondrion] + 2 H+ [mitochondrion] + NADH [mitochondrion]. L-4-hydroxyglutamate semialdehyde dehydrogenase (No1), encoded by I2H181_TETBL.

Genes: I2GYB1_TETBL, I2H5S2_TETBL, I2GWF1_TETBL, I2GVE0_TETBL, I2H4J1_TETBL, I2H5L5_TETBL, I2H7T9_TETBL, I2GVQ8_TETBL, I2H181_TETBL, I2GYR4_TETBL, I2H048_TETBL, I2H8S6_TETBL, I2H626_TETBL, I2H705_TETBL, I2H7Q0_TETBL